Regulon: Cucsa.387680 targets
Species: Cucumis sativus
Database: PlantRegMap
Method: promoter scan with the factor's binding motif, no further support

Genes with the motif in their promoter (406):
Cucsa.188160, Cucsa.083140, Cucsa.160600, Cucsa.090000, Cucsa.249070, Cucsa.284610, Cucsa.115560, Cucsa.172360, Cucsa.106670, Cucsa.165350, Cucsa.080140, Cucsa.397360, Cucsa.325990, Cucsa.237650, Cucsa.327790, Cucsa.349800, Cucsa.106380, Cucsa.307030, Cucsa.256530, Cucsa.285640, Cucsa.302840, Cucsa.093910, Cucsa.103260, Cucsa.104900, Cucsa.273890,
Cucsa.057850, Cucsa.248340, Cucsa.388530, Cucsa.299000, Cucsa.044580, Cucsa.114680, Cucsa.103550, Cucsa.034500, Cucsa.076120, Cucsa.228140, Cucsa.122930, Cucsa.127850, Cucsa.160250, Cucsa.341490, Cucsa.143770, Cucsa.313570, Cucsa.021430, Cucsa.282630, Cucsa.120940, Cucsa.175260, Cucsa.397150, Cucsa.161180, Cucsa.165870, Cucsa.172260, Cucsa.360360,
Cucsa.197320, Cucsa.363940, Cucsa.253630, Cucsa.032390, Cucsa.272190, Cucsa.027680, Cucsa.232180, Cucsa.125460, Cucsa.312530, Cucsa.198360, Cucsa.111930, Cucsa.303730, Cucsa.320230, Cucsa.328190, Cucsa.011060, Cucsa.217830, Cucsa.260150, Cucsa.337860, Cucsa.236900, Cucsa.241180, Cucsa.395850, Cucsa.096990, Cucsa.356390, Cucsa.321640, Cucsa.205320,
Cucsa.143890, Cucsa.235850, Cucsa.205680, Cucsa.029920, Cucsa.395660, Cucsa.321840, Cucsa.232580, Cucsa.365250, Cucsa.097040, Cucsa.150150, Cucsa.327650, Cucsa.056010, Cucsa.063640, Cucsa.023240, Cucsa.360450, Cucsa.158780, Cucsa.325790, Cucsa.192710, Cucsa.343270, Cucsa.122030, Cucsa.103200, Cucsa.307970, Cucsa.383110, Cucsa.099600, Cucsa.135360,
Cucsa.312640, Cucsa.343110, Cucsa.320630, Cucsa.385930, Cucsa.257890, Cucsa.370390, Cucsa.261780, Cucsa.313370, Cucsa.017330, Cucsa.339390, Cucsa.388700, Cucsa.338130, Cucsa.291740, Cucsa.060060, Cucsa.198760, Cucsa.105960, Cucsa.101510, Cucsa.132730, Cucsa.256860, Cucsa.118560, Cucsa.192310, Cucsa.366380, Cucsa.100160, Cucsa.253280, Cucsa.257920,
Cucsa.089450, Cucsa.239370, Cucsa.313610, Cucsa.244240, Cucsa.340650, Cucsa.148460, Cucsa.001400, Cucsa.044510, Cucsa.298530, Cucsa.032800, Cucsa.044840, Cucsa.213110, Cucsa.187440, Cucsa.196440, Cucsa.095920, Cucsa.218760, Cucsa.072740, Cucsa.394370, Cucsa.258540, Cucsa.212530, Cucsa.253760, Cucsa.213750, Cucsa.240880, Cucsa.037600, Cucsa.050070,
Cucsa.355610, Cucsa.142970, Cucsa.184900, Cucsa.291680, Cucsa.212380, Cucsa.285620, Cucsa.077910, Cucsa.056100, Cucsa.099930, Cucsa.139450, Cucsa.252930, Cucsa.383760, Cucsa.398210, Cucsa.258740, Cucsa.197120, Cucsa.350810, Cucsa.069160, Cucsa.397810, Cucsa.252430, Cucsa.126300, Cucsa.365370, Cucsa.123470, Cucsa.011080, Cucsa.048870, Cucsa.051080,
Cucsa.213490, Cucsa.139490, Cucsa.257530, Cucsa.119480, Cucsa.116250, Cucsa.358500, Cucsa.122100, Cucsa.339560, Cucsa.078740, Cucsa.395470, Cucsa.249920, Cucsa.097780, Cucsa.248890, Cucsa.205140, Cucsa.342880, Cucsa.136270, Cucsa.340180, Cucsa.325220, Cucsa.015950, Cucsa.194220, Cucsa.062940, Cucsa.097430, Cucsa.103460, Cucsa.125310, Cucsa.228100,
Cucsa.239880, Cucsa.238100, Cucsa.118530, Cucsa.292550, Cucsa.122050, Cucsa.120180, Cucsa.104160, Cucsa.069380, Cucsa.303760, Cucsa.161470, Cucsa.079240, Cucsa.079220, Cucsa.059050, Cucsa.313260, Cucsa.295030, Cucsa.111200, Cucsa.166980, Cucsa.102400, Cucsa.088950, Cucsa.125420, Cucsa.001290, Cucsa.337140, Cucsa.286300, Cucsa.196540, Cucsa.029990,
Cucsa.302820, Cucsa.395610, Cucsa.097440, Cucsa.228150, Cucsa.258090, Cucsa.241600, Cucsa.281910, Cucsa.204920, Cucsa.151800, Cucsa.047530, Cucsa.310460, Cucsa.375260, Cucsa.104340, Cucsa.394350, Cucsa.278980, Cucsa.218780, Cucsa.313010, Cucsa.198650, Cucsa.286340, Cucsa.007850, Cucsa.322490, Cucsa.175290, Cucsa.121420, Cucsa.341380, Cucsa.191610,
Cucsa.074270, Cucsa.360350, Cucsa.285320, Cucsa.072590, Cucsa.048690, Cucsa.069370, Cucsa.242570, Cucsa.370530, Cucsa.311290, Cucsa.056060, Cucsa.348560, Cucsa.103930, Cucsa.013930, Cucsa.085500, Cucsa.355830, Cucsa.116970, Cucsa.331950, Cucsa.040350, Cucsa.185690, Cucsa.116510, Cucsa.072830, Cucsa.083320, Cucsa.338650, Cucsa.016500, Cucsa.079530,
Cucsa.303630, Cucsa.142300, Cucsa.309420, Cucsa.395780, Cucsa.033800, Cucsa.101500, Cucsa.278960, Cucsa.255940, Cucsa.232430, Cucsa.053560, Cucsa.142680, Cucsa.129570, Cucsa.259710, Cucsa.273300, Cucsa.175880, Cucsa.251160, Cucsa.239580, Cucsa.178220, Cucsa.251340, Cucsa.394340, Cucsa.170770, Cucsa.318640, Cucsa.158000, Cucsa.102350, Cucsa.194320,
Cucsa.323000, Cucsa.212400, Cucsa.189380, Cucsa.097540, Cucsa.020790, Cucsa.195710, Cucsa.289080, Cucsa.153040, Cucsa.091670, Cucsa.139400, Cucsa.272180, Cucsa.312970, Cucsa.208730, Cucsa.289160, Cucsa.384870, Cucsa.041620, Cucsa.031310, Cucsa.237990, Cucsa.143430, Cucsa.147750, Cucsa.306500, Cucsa.300560, Cucsa.364980, Cucsa.102480, Cucsa.386710,
Cucsa.320300, Cucsa.077500, Cucsa.378450, Cucsa.124680, Cucsa.212470, Cucsa.104020, Cucsa.328160, Cucsa.249300, Cucsa.377850, Cucsa.364070, Cucsa.142050, Cucsa.126140, Cucsa.163550, Cucsa.309050, Cucsa.177370, Cucsa.321420, Cucsa.212800, Cucsa.273910, Cucsa.126500, Cucsa.096240, Cucsa.097880, Cucsa.212450, Cucsa.065540, Cucsa.237980, Cucsa.011570,
Cucsa.093400, Cucsa.013000, Cucsa.197330, Cucsa.299510, Cucsa.221810, Cucsa.339270, Cucsa.027490, Cucsa.104860, Cucsa.393850, Cucsa.256180, Cucsa.372010, Cucsa.062060, Cucsa.085720, Cucsa.077010, Cucsa.104390, Cucsa.280290, Cucsa.018360, Cucsa.387770, Cucsa.139130, Cucsa.205580, Cucsa.339820, Cucsa.144260, Cucsa.169610, Cucsa.051070, Cucsa.312370,
Cucsa.308060, Cucsa.265810, Cucsa.232780, Cucsa.311430, Cucsa.188190, Cucsa.106100, Cucsa.084440, Cucsa.182640, Cucsa.174760, Cucsa.116750, Cucsa.088330, Cucsa.218300, Cucsa.073010, Cucsa.375290, Cucsa.336420, Cucsa.197630, Cucsa.393840, Cucsa.181910, Cucsa.232310, Cucsa.245770, Cucsa.097770, Cucsa.205520, Cucsa.327800, Cucsa.342660, Cucsa.128010,
Cucsa.238460, Cucsa.082200, Cucsa.117340, Cucsa.142180, Cucsa.218540, Cucsa.193080
